Organism: Hordeum vulgare
Source: MapMan bin assignment (PLAZA 5.0)

Genes assigned to this bin (4):
Horvu_MOREX_2H01G008900, Horvu_MOREX_2H01G105600, Horvu_MOREX_2H01G679400, Horvu_MOREX_5H01G380700

MapMan bin: Protein modification > protein folding > peptidyl-prolyl isomerase (Parvulin)
Identifier: 18.13.4
Parent bin: Protein modification > protein folding
